UMP biosynthesis via salvage pathway in Dokdonella fugitiva

Class: Pyrimidine metabolism. Proteins placed by automatic annotation (unreviewed entries).

Sub-pathway: UMP from uracil
Step 1 of 1: uracil phosphoribosyltransferase (EC 2.4.2.9). Genes: upp (EV148_101150, A0A4R2IDS7), upp (FHW12_002716, A0A839F0L7)
  UMP + diphosphate = 5-phospho-alpha-D-ribose 1-diphosphate + uracil [RHEA:13017]
